Glycogen biosynthesis in Thiorhodovibrio frisius

Class: Glycan biosynthesis. Proteins placed by automatic annotation (unreviewed entries).

Member: glucose-1-phosphate adenylyltransferase (EC 2.7.7.27). Genes: glgC (Thi970DRAFT_00817, H8YXI8), glgC (Thi970DRAFT_04044, H8Z504)
  alpha-D-glucose 1-phosphate + ATP + H(+) = ADP-alpha-D-glucose + diphosphate [RHEA:12120]
Member: starch synthase (EC 2.4.1.21). Genes: glgA (Thi970DRAFT_01202, H8YYK5), glgA (Thi970DRAFT_02153, H8YYZ0), glgA (Thi970DRAFT_03339, H8Z6W0)
  [(1->4)-alpha-D-glucosyl](n) + ADP-alpha-D-glucose = [(1->4)-alpha-D-glucosyl](n+1) + ADP + H(+) [RHEA:18189]
Other members. Genes: glgB (Thi970DRAFT_01907, H8Z2U8), glgB (Thi970DRAFT_03338, H8Z6V9)
